XMP biosynthesis via de novo pathway in Acetoanaerobium sticklandii DSM 519

Class: Purine metabolism. Proteins placed by automatic annotation (unreviewed entries).

Sub-pathway: XMP from IMP
Step 1 of 1: IMP dehydrogenase (EC 1.1.1.205). Genes: guaB (CLOST_0296, E3PUU6)
  IMP + NAD(+) + H2O = XMP + NADH + H(+) [RHEA:11708]
